XMP biosynthesis via salvage pathway in Thalassovita gelatinovora

Class: Purine metabolism. Proteins placed by automatic annotation (unreviewed entries).

Sub-pathway: XMP from xanthine
Step 1 of 1: xanthine phosphoribosyltransferase (EC 2.4.2.22); hypoxanthine phosphoribosyltransferase (EC 2.4.2.8). Genes: gpt (TG4357_00233, A0A0P1F4E1)
  XMP + diphosphate = xanthine + 5-phospho-alpha-D-ribose 1-diphosphate [RHEA:10800]
  GMP + diphosphate = guanine + 5-phospho-alpha-D-ribose 1-diphosphate [RHEA:25424]
  IMP + diphosphate = hypoxanthine + 5-phospho-alpha-D-ribose 1-diphosphate [RHEA:17973]
